Tetrahydrofolate biosynthesis in Pediococcus stilesii

Class: Cofactor biosynthesis. Proteins placed by automatic annotation (unreviewed entries).

Sub-pathway: 2-amino-4-hydroxy-6-hydroxymethyl-7,8-dihydropteridine diphosphate from 7,8-dihydroneopterin triphosphate
Step 3 of 4: dihydroneopterin aldolase (EC 4.1.2.25). Genes: IV81_GL000936 (A0A0R2L3E4)
  7,8-dihydroneopterin = 6-hydroxymethyl-7,8-dihydropterin + glycolaldehyde [RHEA:10540]
Step 4 of 4: 2-amino-4-hydroxy-6-hydroxymethyldihydropteridine diphosphokinase (EC 2.7.6.3). Genes: IV81_GL000937 (A0A0R2KZT6)
  6-hydroxymethyl-7,8-dihydropterin + ATP = (7,8-dihydropterin-6-yl)methyl diphosphate + AMP + H(+) [RHEA:11412]

Sub-pathway: 7,8-dihydrofolate from 2-amino-4-hydroxy-6-hydroxymethyl-7,8-dihydropteridine diphosphate and 4-aminobenzoate
Step 1 of 2: dihydropteroate synthase (EC 2.5.1.15). Genes: IV81_GL000941 (A0A0R2KUJ8)
  (7,8-dihydropterin-6-yl)methyl diphosphate + 4-aminobenzoate = 7,8-dihydropteroate + diphosphate [RHEA:19949]

Sub-pathway: 5,6,7,8-tetrahydrofolate from 7,8-dihydrofolate
Step 1 of 1: dihydrofolate reductase (EC 1.5.1.3). Genes: IV81_GL000533 (A0A0R2KVA5)
  (6S)-5,6,7,8-tetrahydrofolate + NADP(+) = 7,8-dihydrofolate + NADPH + H(+) [RHEA:15009]
